AGORA2 Bacillus massiliosenegalensis JC6: ROS detoxification
Organism: Bacillus massiliosenegalensis JC6
3 reactions and 9 genes.

- 2 H+ + 2 superoxide -> Hydrogen peroxide + O2 in the cytosol. Superoxide Dismutase (EC 1.15.1.1), encoded by (BMSHG_RS20005 or BMSHG_RS11080) or BMSHG_RS10245. KEGG R00275; MetaNetX MNXR104498.
- Hydrogen peroxide + Reduced thioredoxin -> 2 H2O + Oxidized thioredoxin in the cytosol. hydrogen peroxide reductase (thioredoxin) (EC 1.11.1.7), encoded by BMSHG_RS05445 or BMSHG_RS19745 or BMSHG_RS16110 or BMSHG_RS12235. MetaNetX MNXR84323.
- 2 Hydrogen peroxide -> 2 H2O + O2 in the cytosol. Hydrogen-Peroxide:Hydrogen-Peroxide Oxidoreductase Ec:1.11.1.6, encoded by BMSHG_RS15690 or BMSHG_RS16185. MetaNetX MNXR1045.

Genes: BMSHG_RS20005, BMSHG_RS11080, BMSHG_RS10245, BMSHG_RS05445, BMSHG_RS19745, BMSHG_RS16110, BMSHG_RS12235, BMSHG_RS15690, BMSHG_RS16185